Carbohydrate-active enzymes of one genome, by CAZy family (locus or protein name [GenBank protein]).
Glycoside Hydrolases (GH) in 111 proteins; GlycosylTransferases (GT) in 53 proteins; Polysaccharide Lyases (PL) in 5 proteins; Carbohydrate Esterases (CE) in 7 proteins; Carbohydrate-Binding Modules (CBM) in 17 proteins

GH1 (1): J158_03899 [AJY88264.1]
GH2 (5): J158_04384 [AJY88739.1]; J158_00826 (fragment) [AJY85254.1]; J158_01448 [AJY85853.1]; J158_03475 [AJY87842.1]; J158_03240 [AJY87610.1]
GH3 (6): J158_01937 [AJY86334.1]; J158_01474 [AJY85879.1]; J158_03241 [AJY87611.1]; J158_04024 [AJY88388.1]; J158_01591 [AJY85995.1]; J158_04367 [AJY88722.1]
GH4 (1): J158_03246 [AJY87616.1]
GH5 (5): J158_01940 [AJY86337.1]; J158_00139 [AJY84570.1]; J158_00464 [AJY84895.1]; J158_00141 [AJY84572.1]; J158_00140 [AJY84571.1]
GH5+CBM2 (1): J158_00732 [AJY85160.1]
GH8 (1): J158_03678 [AJY88043.1]
GH9 (1): J158_02687 [AJY87065.1]
GH10 (3): J158_04383 [AJY88738.1]; J158_04386 (fragment) [AJY88741.1]; J158_04388 [AJY88743.1]
GH12 (2): J158_03670 (fragment) [AJY88035.1]; J158_03671 (fragment) [AJY88036.1]
GH13 (7): J158_02772 [AJY87147.1]; J158_02765 [AJY87140.1]; J158_00270 [AJY84701.1]; J158_00920 [AJY85346.1]; J158_03655 [AJY88020.1]; J158_00269 [AJY84700.1]; J158_00549 [AJY84979.1]
GH15 (3): J158_04213 [AJY88568.1]; J158_03374 [AJY87742.1]; J158_01310 [AJY85718.1]
GH16 (1): J158_01423 [AJY85828.1]
GH18 (1): J158_03238 [AJY87608.1]
GH19 (3): J158_02779 [AJY87154.1]; J158_02822 [AJY87195.1]; J158_00586 [AJY85016.1]
GH20 (1): J158_03239 [AJY87609.1]
GH23 (2): J158_02624 [AJY87002.1]; J158_03722 [AJY88087.1]
GH23+CBM50 (2): J158_01217 [AJY85629.1]; J158_02898 [AJY87269.1]
GH24 (1): J158_01191 [AJY85608.1]
GH28 (2): J158_00779 [AJY85207.1]; J158_02536 [AJY86917.1]
GH29 (1): J158_03237 [AJY87607.1]
GH29+CBMnc+CBMnc (1): J158_01446 [AJY85851.1]
GH30 (2): J158_01309 [AJY85717.1]; J158_01056 (fragment) [AJY85481.1]
GH31 (1): J158_01916 [AJY86314.1]
GH33 (1): J158_03253 [AJY87623.1]
GH35 (4): J158_03243 [AJY87613.1]; J158_03249 [AJY87619.1]; J158_01915 [AJY86313.1]; J158_02707 [AJY87085.1]
GH37 (1): J158_00723 [AJY85151.1]
GH39 (1): J158_04187 [AJY88542.1]
GH43 (2): J158_04392 [AJY88747.1]; J158_02699 [AJY87077.1]
GH43+CBM91 (4): J158_00280 [AJY84711.1]; J158_04318 [AJY88673.1]; J158_04366 [AJY88721.1]; J158_01414 [AJY85819.1]
GH51 (1): J158_01424 [AJY85829.1]
GH53 (2): J158_01449 [AJY85854.1]; J158_00694 [AJY85122.1]
GH67 (1): J158_04363 [AJY88718.1]
GH73 (1): J158_02124 [AJY86520.1]
GH74 (1): J158_01913 [AJY86311.1]
GH77 (1): J158_00548 [AJY84978.1]
GH84 (1): J158_04083 [AJY88441.1]
GH89 (1): J158_00827 [AJY85255.1]
GH92 (4): J158_03248 [AJY87618.1]; J158_04490 [AJY88839.1]; J158_01312 [AJY85720.1]; J158_03632 [AJY87997.1]
GH94 (1): J158_04331 [AJY88686.1]
GH95 (1): J158_01917 [AJY86315.1]
GH97 (2): J158_02768 [AJY87143.1]; J158_03476 [AJY87843.1]
GH98+CBM35 (1): J158_00940 [AJY85365.1]
GH103 (4): J158_00780 [AJY85208.1]; J158_03390 [AJY87758.1]; J158_04429 [AJY88778.1]; J158_00049 [AJY84480.1]
GH108 (1): J158_01753 [AJY86155.1]
GH113 (1): J158_03684 [AJY88049.1]
GH115 (1): J158_04330 [AJY88685.1]
GH121 (1): J158_02700 [AJY87078.1]
GH125 (1): J158_03247 [AJY87617.1]
GH144 (1): J158_02474 [AJY86856.1]
GH146 (1): J158_02697 [AJY87075.1]
GH158 (1): J158_00914 [AJY85340.1]
GH186 (1): J158_04416 [AJY88771.1]
GHnc (7): J158_03795 [AJY88160.1]; J158_02786 [AJY87161.1]; J158_00078 [AJY84509.1]; J158_00537 [AJY84967.1]; J158_02412 [AJY86795.1]; J158_01262 [AJY85671.1]; J158_00781 [AJY85209.1]
GT1 (2): J158_02734 [AJY87111.1]; J158_04076 [AJY88434.1]
GT2 (14): J158_04064 [AJY88422.1]; J158_03686 [AJY88051.1]; J158_03680 [AJY88045.1]; J158_01250 (fragment) [AJY85659.1]; J158_03871 [AJY88236.1]; J158_01955 [AJY86351.1]; J158_00737 [AJY85165.1]; J158_02736 [AJY87113.1]; J158_03950 [AJY88314.1]; J158_03688 [AJY88053.1]; J158_04219 [AJY88574.1]; J158_03212 [AJY87582.1]; J158_01835 [AJY86236.1]; J158_02274 [AJY86660.1]
GT2+GT2 (2): J158_02102 [AJY86498.1]; J158_03760 [AJY88125.1]
GT2+GTnc (1): J158_03272 [AJY87642.1]
GT4 (10): J158_00157 [AJY84588.1]; J158_01841 [AJY86242.1]; J158_00151 [AJY84582.1]; J158_03630 [AJY87995.1]; J158_03759 [AJY88124.1]; J158_02747 [AJY87124.1]; J158_01162 [AJY85582.1]; J158_01842 [AJY86243.1]; J158_03897 [AJY88262.1]; J158_00152 [AJY84583.1]
GT5 (1): J158_00545 [AJY84975.1]
GT9 (1): J158_01225 [AJY85636.1]
GT19 (1): J158_01550 [AJY85955.1]
GT20 (1): J158_03375 [AJY87743.1]
GT25 (1): J158_00332 [AJY84763.1]
GT26 (2): J158_00156 [AJY84587.1]; J158_02742 [AJY87119.1]
GT28 (1): J158_00901 [AJY85327.1]
GT30 (1): J158_03627 [AJY87992.1]
GT32 (1): J158_02681 [AJY87059.1]
GT41 (1): J158_01066 [AJY85491.1]
GT51 (4): J158_01279 [AJY85687.1]; J158_03549 [AJY87916.1]; J158_03213 [AJY87583.1]; J158_03271 [AJY87641.1]
GT70 (1): J158_02744 [AJY87121.1]
GT94 (1): J158_02746 [AJY87123.1]
GT119 (2): J158_00900 [AJY85326.1]; J158_00778 [AJY85206.1]
GT121 (2): J158_03951 [AJY88315.1]; J158_03629 [AJY87994.1]
GTnc (2): J158_00851 [AJY85279.1]; J158_03693 [AJY88058.1]
PL1 (3): J158_03723 [AJY88088.1]; J158_02534 (fragment) [AJY86915.1]; J158_03150 [AJY87521.1]
PL3 (1): J158_03086 [AJY87457.1]
PL4 (1): J158_03669 [AJY88034.1]
CE4 (1): J158_00415 [AJY84846.1]
CE4+GH153 (1): J158_01956 [AJY86352.1]
CE9 (1): J158_00834 [AJY85262.1]
CE11 (1): J158_00907 [AJY85333.1]
CE12 (1): J158_00285 [AJY84716.1]
CE20 (2): J158_01914 [AJY86312.1]; J158_04364 [AJY88719.1]
CBM48+GH13 (5): J158_00551 [AJY84981.1]; J158_00547 [AJY84977.1]; J158_03421 [AJY87789.1]; J158_00546 [AJY84976.1]; J158_00271 [AJY84702.1]
CBM50 (3): J158_04000 [AJY88364.1]; J158_01870 [AJY86271.1]; J158_03956 [AJY88320.1]

The entry described above is Xanthomonas citri subsp. citri UI6.